L-proline degradation into L-glutamate in Salimicrobium flavidum

Class: Amino-acid degradation. Proteins placed by automatic annotation (unreviewed entries).

Sub-pathway: L-glutamate from L-proline
Step 1 of 2: proline dehydrogenase (EC 1.5.5.2). Genes: SAMN05421687_106127 (A0A1N7JIZ2)
  L-proline + a quinone = (S)-1-pyrroline-5-carboxylate + a quinol + H(+) [RHEA:23784]
Step 2 of 2: L-glutamate gamma-semialdehyde dehydrogenase (EC 1.2.1.88). Genes: rocA (SAMN05421687_106126, A0A1N7JIY2)
  L-glutamate 5-semialdehyde + NAD(+) + H2O = L-glutamate + NADH + 2 H(+) [RHEA:30235]
